A KEGG organism pathway
Organism: Aspergillus puulaauensis (Eukaryotes > Fungi > Ascomycetes > Eurotiomycetes)
Projected from a reference pathway through KEGG orthologs, so not all of it need apply to this organism.

[Reaction sequence 1 (genes listed for only part of it)]
1) D-Glucose 1-phosphate => UDP-glucose. UTP + D-Glucose 1-phosphate <=> Diphosphate + UDP-glucose (R00289, EC 2.7.7.9). Catalysed by UTP--glucose-1-phosphate uridylyltransferase: UGP1 (APUU_31616A).
2) UDP-glucose => UDP-glucuronate. UDP-glucose + H2O + 2 NAD+ <=> UDP-glucuronate + 2 NADH + 2 H+ (R00286, EC 1.1.1.22). Catalysed by UDPglucose 6-dehydrogenase: APUU_31664A.
3) UDP-glucuronate <=> beta-D-Glucuronoside. Reaction R01383. No gene is listed for this step.
4) beta-D-Glucuronoside => D-Glucuronate. H2O + beta-D-Glucuronoside <=> D-Glucuronate + Alcohol (R01478, EC 3.2.1.31). Catalysed by beta-glucuronidase: APUU_10176S, APUU_40829A.
5) D-Glucuronate <=> L-Gulonate. L-Gulonate + NADP+ <=> D-Glucuronate + NADPH + H+ (R01481, EC 1.1.1.2). Catalysed by alcohol dehydrogenase (NADP+): APUU_21185A, APUU_30497A, APUU_30709A, APUU_51535A, APUU_60130A, APUU_60797A.
6) L-Gulonate <=> L-Gulono-1,4-lactone. L-Gulono-1,4-lactone + H2O <=> L-Gulonate (R02933, EC 3.1.1.17). Catalysed by gluconolactonase: APUU_20389A, APUU_22064S, APUU_61095S.
7) L-Gulono-1,4-lactone => Ascorbate. Reaction R03184 then R00647 or R10053. No gene is listed for this step.

[Further reactions]
* myo-Inositol => D-Glucuronate. myo-Inositol + Oxygen <=> D-Glucuronate + H2O (R01184, EC 1.13.99.1). Catalysed by inositol oxygenase: APUU_11030A.
* D-Glucuronolactone <=> D-Glucarate. D-Glucuronolactone + NAD+ + 2 H2O <=> D-Glucarate + NADH + H+ (R02957, EC 1.2.1.3). Catalysed by aldehyde dehydrogenase (NAD+): APUU_10019S, APUU_10053A, APUU_10092A, ALD5_1 (APUU_11535S), ALD5_2 (APUU_11858S), APUU_20357S, ALD2 (APUU_21430S), APUU_22065A, APUU_22106S, APUU_40070S, APUU_40293A, APUU_40778A, APUU_51560A, ALD5_3 (APUU_51616A), APUU_60752S, APUU_60809S, APUU_70151S, APUU_71229A, APUU_80261S, APUU_80449A, APUU_80490S, APUU_81066S.
* D-Glucarate <=> 5-Dehydro-4-deoxy-D-glucarate. D-Glucarate <=> 5-Dehydro-4-deoxy-D-glucarate + H2O (R02752, EC 4.2.1.40). Catalysed by glucarate dehydratase: APUU_11408A.
* 2,5-Dioxopentanoate <=> 2-Oxoglutarate. 2,5-Dioxopentanoate + NADP+ + H2O <=> 2-Oxoglutarate + NADPH + H+ (R00264, EC 1.2.1.3). Catalysed by aldehyde dehydrogenase (NAD+): APUU_10019S, APUU_10053A, APUU_10092A, ALD5_1, ALD5_2, APUU_20357S, ALD2, APUU_22065A, APUU_22106S, APUU_40070S, APUU_40293A, APUU_40778A, APUU_51560A, ALD5_3, APUU_60752S, APUU_60809S, APUU_70151S, APUU_71229A, APUU_80261S, APUU_80449A, APUU_80490S, APUU_81066S.
* D-Glucarate <=> 2-Dehydro-3-deoxy-D-glucarate. D-Glucarate <=> 2-Dehydro-3-deoxy-D-glucarate + H2O (R08056, EC 4.2.1.40). Catalysed by glucarate dehydratase: APUU_11408A.
* D-Arabinono-1,4-lactone => Dehydro-D-arabinono-1,4-lactone. D-Arabinono-1,4-lactone + Oxygen <=> Dehydro-D-arabinono-1,4-lactone + Hydrogen peroxide (R02715, EC 1.1.3.37). Catalysed by D-arabinono-1,4-lactone oxidase: ALO1 (APUU_50980S).

The pathway described above: Ascorbate and aldarate metabolism - Aspergillus puulaauensis
KEGG pathway apuu00053
Class: Metabolism > Carbohydrate metabolism
